Organism: Acinetobacter populi. Proteins placed by automatic annotation (unreviewed entries).

Sub-pathway: 7,8-dihydroneopterin triphosphate from GTP
Step 1 of 1: GTP cyclohydrolase I (EC 3.5.4.16). Genes: folE (CAP51_14505, A0A1Z9YUN3)
  GTP + H2O = 7,8-dihydroneopterin 3'-triphosphate + formate + H(+) [RHEA:17473]

Pathway: 7,8-dihydroneopterin triphosphate biosynthesis (cofactor biosynthesis) in Acinetobacter populi.
